Organism: Oryza brachyantha
Source: MapMan bin assignment (PLAZA 5.0)

Genes assigned to this bin (3):
- OB07G18780
- OB01G21230
- LOC102713722 (mitochondrial import receptor subunit TOM40-1-like)

MapMan bin: Protein translocation > mitochondrion > outer mitochondrion membrane TOM translocation system > component Tom40
Identifier: 23.2.1.6
Parent bin: Protein translocation > mitochondrion > outer mitochondrion membrane TOM translocation system
